Organism: Vagococcus salmoninarum. Proteins placed by automatic annotation (unreviewed entries).

Sub-pathway: phosphatidylglycerol from CDP-diacylglycerol
Step 1 of 2: CDP-diacylglycerol--glycerol-3-phosphate 1-phosphatidyltransferase (EC 2.7.8.5). Genes: CBF35_12580 (A0A429ZGH4)
  a CDP-1,2-diacyl-sn-glycerol + sn-glycerol 3-phosphate = a 1,2-diacyl-sn-glycero-3-phospho-(1'-sn-glycero-3'-phosphate) + CMP + H(+) [RHEA:12593]

Pathway: phosphatidylglycerol biosynthesis (phospholipid metabolism) in Vagococcus salmoninarum.
